External stimuli response > light > UV-A/blue light > zeitlupe-mediated photoperception > substrate adaptor of SCF E3 ubiquitin ligase complex (ADO)
Brassica rapa, MapMan bin assignment (PLAZA 5.0)

Identifier: 26.1.2.3.1
Parent bin: External stimuli response > light > UV-A/blue light > zeitlupe-mediated photoperception

Genes assigned to this bin (2):
- BraA07t27973Z
- BraA07t27974Z
